Pathway: Protein processing in endoplasmic reticulum - Chromohalobacter israelensis
KEGG pathway csa04141
Organism: Chromohalobacter israelensis (Prokaryotes > Bacteria > other Gammaproteobacteria > Chromohalobacter)
Genes are placed on KEGG's reference pathway by orthology. The organism may not use every step.
Class: Genetic Information Processing > Folding, sorting and degradation

## Genes
  Csal_2497: heat shock protein Hsp90 [K04079]
  Csal_1429: heat shock protein Hsp20 [K13993]
  Csal_3255: heat shock protein Hsp20 [K13993]
  Csal_3256: heat shock protein Hsp20 [K13993]
